# Amino acid metabolism > degradation > branched-chain amino acid > acyl-CoA dehydrogenase oxidation > ETF electron transfer flavoprotein heterodimer > subunit alpha

Organism: Acer truncatum
Source: MapMan bin assignment (PLAZA 5.0)

Genes assigned to this bin (1):
- Atru.chr2.3238

Identifier: 4.2.7.8.1.1
Parent bin: Amino acid metabolism > degradation > branched-chain amino acid > acyl-CoA dehydrogenase oxidation > ETF electron transfer flavoprotein heterodimer
